D-alanine biosynthesis in Hallerella succinigenes

Class: Amino-acid biosynthesis. Proteins placed by automatic annotation (unreviewed entries).

Sub-pathway: D-alanine from L-alanine
Step 1 of 1: alanine racemase (EC 5.1.1.1). Genes: BGX16_2559 (A0A2M9AA92)
  L-alanine = D-alanine [RHEA:20249]
